Organism: Oryza brachyantha
Source: MapMan bin assignment (PLAZA 5.0)

Genes assigned to this bin (2):
- LOC102701225 (DNA replication licensing factor MCM5)
- OB02G42770

MapMan bin: Cell cycle organisation > DNA replication > preinitiation > MCM replicative DNA helicase complex > component MCM5
Identifier: 13.2.1.2.4
Parent bin: Cell cycle organisation > DNA replication > preinitiation > MCM replicative DNA helicase complex
